Organism: Haematococcus lacustris. Proteins placed by automatic annotation (unreviewed entries).

Member: 2-methoxy-6-polyprenyl-1,4-benzoquinol methylase (EC 2.1.1.201). Genes: COQ5 (HaLaN_17183, A0A699ZDA8)
  a 2-methoxy-6-(all-trans-polyprenyl)benzene-1,4-diol + S-adenosyl-L-methionine = a 5-methoxy-2-methyl-3-(all-trans-polyprenyl)benzene-1,4-diol + S-adenosyl-L-homocysteine + H(+) [RHEA:28286]
Member: 4-hydroxybenzoate polyprenyltransferase (EC 2.5.1.39). Genes: HaLaN_15157 (A0A699Z6Y5)
  an all-trans-polyprenyl diphosphate + 4-hydroxybenzoate = a 4-hydroxy-3-(all-trans-polyprenyl)benzoate + diphosphate [RHEA:44504]

Pathway: ubiquinone biosynthesis (cofactor biosynthesis) in Haematococcus lacustris.
